# RNA degradation - Mycobacterium noviomagense
KEGG pathway mnv03018
Organism: Mycobacterium noviomagense (Prokaryotes > Bacteria > Actinomycetota > Mycobacterium)
Genes are placed on KEGG's reference pathway by orthology. The organism may not use every step.
Only part of this genome's gene assignments is listed here.
Class: Genetic Information Processing > Folding, sorting and degradation

[Genes]
* ppk (MNVI_31480): polyphosphate kinase [K00937; EC 2.7.4.1]
* pnp (MNVI_33300): polyribonucleotide nucleotidyltransferase [K00962; EC 2.7.7.8]
* eno (MNVI_06840): enolase 1/2/3 [K01689; EC 4.2.1.11]
* rho (MNVI_03920): transcription termination factor Rho [K03628]
* dnaK (MNVI_21230): chaperone protein DnaK [K04043]
* groL2 (MNVI_22400): 60 kDa chaperonin 2 [K04077; EC 5.6.1.7]
* groL1 (MNVI_26630): 60 kDa chaperonin 1 [K04077; EC 5.6.1.7]
* deaD (MNVI_04590): ATP-dependent RNA helicase DeaD [K05592; EC 5.6.2.7]
* rne (MNVI_01570): ribonuclease E [K08300; EC 3.1.26.12]
* rnj (MNVI_33720): ribonuclease J [K12574; EC 3.1.-.-]
